Amino acid metabolism > biosynthesis > pyruvate family > pyruvate-derived amino acids > leucine > isopropylmalate isomerase heterodimer
Cenchrus purpureus, MapMan bin assignment (PLAZA 5.0)

Identifier: 4.1.3.2.5.2
Parent bin: Amino acid metabolism > biosynthesis > pyruvate family > pyruvate-derived amino acids > leucine
Child terms with annotated genes: Amino acid metabolism > biosynthesis > pyruvate family > pyruvate-derived amino acids > leucine > isopropylmalate isomerase heterodimer > large subunit (4); Amino acid metabolism > biosynthesis > pyruvate family > pyruvate-derived amino acids > leucine > isopropylmalate isomerase heterodimer > small subunit (3)

Amino acid metabolism > biosynthesis > pyruvate family > pyruvate-derived amino acids > leucine > isopropylmalate isomerase heterodimer > large subunit (4):
- GWHGAORA015090
- GWHGAORA015109
- GWHGAORA058142
- GWHGAORA015110

Amino acid metabolism > biosynthesis > pyruvate family > pyruvate-derived amino acids > leucine > isopropylmalate isomerase heterodimer > small subunit (3):
- GWHGAORA024692
- GWHGAORA060053
- GWHGAORA060086
